EMBL GEMs Roseovarius tolerans DSM 11457: Vitamins and Cofactor Biosynthesis
Organism: Roseovarius tolerans DSM 11457
3 reactions and 3 genes.
The model file names no subsystems; reactions are grouped by the subsystem or pathway that their identifiers have in BiGG, VMH, KEGG or MetaCyc, so a group may be only a fragment of its pathway.

1. Acyl Carrier Protein Synthase (ACPS), EC 3.6.1.-
   CoA + H2O → 2 H+ + Pantetheine 4'-phosphate + Adenosine 3',5'-bisphosphate  (cytosol)
   Genes: WP_074787827.1

2. Oxygen Independent coproporphyrinogen-III oxidase (CPPPGOAN2)
   2 S-Adenosyl-L-methionine + Coproporphyrinogen III + 2 NADPH + 2 Ferredoxin (oxidized form 4:2) → 2 CO2 + 2 5'-Deoxyadenosine + 2 H+ + 2 L-Methionine + 2 NADP+ + Protoporphyrinogen IX + 2 Ferredoxin (reduced form 4:2)  (cytosol)
   Genes: WP_074787814.1

3. Phosphopantothenate-cysteine ligase (PPNCL), EC 6.3.2.5
   D-4'-Phosphopantothenate + CTP + L-Cysteine → N-((R)-4-Phosphopantothenoyl)-L-cysteine + CDP + H+ + Phosphate  (cytosol)
   Genes: WP_074785849.1

Genes: WP_074787827.1, WP_074787814.1, WP_074785849.1